Flagellar assembly - Clostridium saccharoperbutylacetonicum
KEGG pathway csr02040
Organism: Clostridium saccharoperbutylacetonicum (Prokaryotes > Bacteria > Clostridia > Clostridium)
Genes are placed on KEGG's reference pathway by orthology. The organism may not use every step.
Class: Cellular Processes > Cell motility

## Genes
* fliE (Cspa_c45230): flagellar hook-basal body complex protein FliE [K02408]
* fliF (Cspa_c45220): flagellar M-ring protein FliF [K02409]
* fliG (Cspa_c45210): flagellar motor switch protein FliG [K02410]
* Cspa_c45200: flagellar biosynthesis/type III secretory pathway protein [K02411]
* fliI (Cspa_c45190): flagellum-specific ATP synthase FliI [K02412; EC 7.4.2.8]
* fliJ (Cspa_c45180): flagellar export protein FliJ [K02413]
* fliK (Cspa_c45170): flagellar hook-length control protein FliK [K02414]
* fliL (Cspa_c45120): flagellar basal body protein FliL [K02415]
* fliM (Cspa_c45850): flagellar motor switch protein FliM [K02416]
* fliY2 (Cspa_c45840): flagellar motor switch phosphatase FliY [K02417]
* Cspa_c45110: flagellar biogenesis protein [K02418]
* fliP (Cspa_c45100): flagellar biosynthetic protein FliP [K02419]
* fliQ (Cspa_c45090): flagellar biosynthetic protein FliQ [K02420]
* flhA (Cspa_c45070): flagellar biosynthesis protein FlhA [K02400]
* flhB1 (Cspa_c45080): flagellar biosynthetic protein FlhB [K13820]
* flgB (Cspa_c45250): flagellar basal body rod protein FlgB [K02387]
* flgC (Cspa_c45240): flagellar basal-body rod protein FlgC [K02388]
* flgD (Cspa_c45160): flagellar hook protein FlgD [K02389]
* flgG2 (Cspa_c45140): flagellar basal-body rod protein FlgG [K02390]
* flhO (Cspa_c45000): flagellar hook-basal body complex protein FlhO [K02391]
* flgG1 (Cspa_c44990): flagellar basal-body rod protein FlgG [K02392]
* flgK (Cspa_c45800): flagellar hook-associated protein 1 [K02396]
* flgL (Cspa_c45790): flagellar hook-associated protein 3 [K02397]
* flaB (Cspa_c05370): flagellar filament 30.7 kDa core protein FlaB [K02406]
* hag1 (Cspa_c25720): flagellin [K02406]
* hag2 (Cspa_c44960): flagellin [K02406]
* hag3 (Cspa_c45260): flagellin [K02406]
* hag4 (Cspa_c45710): flagellin [K02406]
* Cspa_c35060: flagellar capping protein [K02407]
* fliD (Cspa_c45730): flagellar hook-associated protein 2 [K02407]
* fliS (Cspa_c45740): flagellar assembly protein FliS [K02422]
* fliT (Cspa_c45720): flagellar protein FliT [K02423]
* motA1 (Cspa_c26400): motility protein [K02556]
* motA2 (Cspa_c54890): motility protein [K02556]
* motB1 (Cspa_c26390): motility protein [K02557]
* motB2 (Cspa_c54880): motility protein [K02557]
* Cspa_c45820: anti-sigma-28 factor, FlgM family [K02398]
* tcyJ (Cspa_c13980): L-cystine-binding protein TcyJ [K02424]
* rpoD2 (Cspa_c09600): RNA polymerase sigma factor RpoD [K03086]
* Cspa_c57120: RNA polymerase sigma factor, sigma-70 family [K03086]
* rpoN (Cspa_c51140): putative RNA polymerase sigma-54 factor RpoN [K03092]
* fliA (Cspa_c45030): RNA polymerase sigma factor for flagellar operon [K02405]
